Organism: Solanum tuberosum. PlantSEED functional roles with their genes and reactions; genes were assigned by protein similarity to curated Arabidopsis enzymes.

NAD-dependent malic enzyme (EC 1.1.1.38)
  genes: PGSC0003DMP400000058
  NAD + L-Malate <=> NADH + CO2 + Pyruvate
Pyruvate kinase (EC 2.7.1.40)
  genes: PGSC0003DMP400041892, PGSC0003DMP400011647, PGSC0003DMP400047503, PGSC0003DMP400004822, PGSC0003DMP400048961, PGSC0003DMP400044555, PGSC0003DMP400019275, PGSC0003DMP400043891
  ATP + Pyruvate <=> ADP + Phosphoenolpyruvate + H+
Phosphoenolpyruvate carboxylase (EC 4.1.1.31)
  genes: PGSC0003DMP400035467, PGSC0003DMP400021899, PGSC0003DMP400036854, PGSC0003DMP400026980
  Phosphoenolpyruvate + H2CO3 => Phosphate + Oxaloacetate
Phosphoenolpyruvate carboxykinase [ATP] (EC 4.1.1.49)
  genes: PGSC0003DMP400003655, PGSC0003DMP400003654, PGSC0003DMP400011337
  ATP + Oxaloacetate <=> ADP + CO2 + Phosphoenolpyruvate
Enolase (EC 4.2.1.11)
  genes: PGSC0003DMP400052818, PGSC0003DMP400004893, PGSC0003DMP400019507, PGSC0003DMP400042396
  2-Phospho-D-glycerate <=> H2O + Phosphoenolpyruvate
Pyruvate,phosphate dikinase (EC 2.7.9.1)
  genes: PGSC0003DMP400055211
  ATP + Phosphate + Pyruvate <=> PPi + AMP + Phosphoenolpyruvate + H+
NADP-dependent malic enzyme (EC 1.1.1.40)
  genes: PGSC0003DMP400052470, PGSC0003DMP400000711, PGSC0003DMP400056248, PGSC0003DMP400004672, PGSC0003DMP400045947
  NADP + L-Malate <=> NADPH + CO2 + Pyruvate
Malate dehydrogenase (EC 1.1.1.37)
  genes: PGSC0003DMP400026964, PGSC0003DMP400021915, PGSC0003DMP400018361, PGSC0003DMP400009092, PGSC0003DMP400033909, PGSC0003DMP400020544, PGSC0003DMP400045158, PGSC0003DMP400029983
  NAD + L-Malate <=> NADH + Oxaloacetate + H+
Glycerol-3-phosphate dehydrogenase [NAD+] (EC 1.1.1.8)
  genes: PGSC0003DMP400029113, PGSC0003DMP400011956, PGSC0003DMP400022522, PGSC0003DMP400012339
  NAD + Glycerol-3-phosphate <=> NADH + H+ + Glycerone-phosphate
Fructose-bisphosphate aldolase class I (EC 4.1.2.13)
  genes: PGSC0003DMP400005640, PGSC0003DMP400006334, PGSC0003DMP400021255, PGSC0003DMP400053207, PGSC0003DMP400038572, PGSC0003DMP400049131, PGSC0003DMP400004786
  beta-D-Fructose 1,6-bisphosphate <=> Glycerone-phosphate + Glyceraldehyde3-phosphate
  Sedoheptulose 1,7-bisphosphate <=> Glycerone-phosphate + D-Erythrose4-phosphate
Triosephosphate isomerase (EC 5.3.1.1)
  genes: PGSC0003DMP400002889, PGSC0003DMP400048247
  Glyceraldehyde3-phosphate <=> Glycerone-phosphate
Non-phosphorylating glyceraldehyde-3-phosphate dehydrogenase (NADP) (EC 1.2.1.9)
  genes: PGSC0003DMP400019654
  H2O + NADP + Glyceraldehyde3-phosphate => NADPH + 2 H+ + 3-Phosphoglycerate
Phosphoglycerate kinase (EC 2.7.2.3)
  genes: PGSC0003DMP400038230, PGSC0003DMP400038231
  ATP + 3-Phosphoglycerate <=> ADP + 1,3-Bisphospho-D-glycerate
NAD-dependent glyceraldehyde-3-phosphate dehydrogenase (EC 1.2.1.12)
  genes: PGSC0003DMP400030463, PGSC0003DMP400007386, PGSC0003DMP400019901, PGSC0003DMP400026753, PGSC0003DMP400046827, PGSC0003DMP400020414, PGSC0003DMP400051213, PGSC0003DMP400017652
  NAD + Phosphate + Glyceraldehyde3-phosphate <=> NADH + H+ + 1,3-Bisphospho-D-glycerate
NADPH-dependent glyceraldehyde-3-phosphate dehydrogenase (EC 1.2.1.13)
  genes: PGSC0003DMP400020414, PGSC0003DMP400051213, PGSC0003DMP400017652
  NADP + Phosphate + Glyceraldehyde3-phosphate <=> NADPH + H+ + 1,3-Bisphospho-D-glycerate
Protein CP12, regulation of Calvin cycle via association/dissociation of PRK/CP12/GAPDH complex
  genes: PGSC0003DMP400017526, PGSC0003DMP400015906, PGSC0003DMP400012908
  NADP + Phosphate + Glyceraldehyde3-phosphate <=> NADPH + H+ + 1,3-Bisphospho-D-glycerate
  ATP + D-Ribulose5-phosphate <=> ADP + H+ + D-Ribulose 1,5-bisphosphate
2,3-bisphosphoglycerate-dependent phosphoglycerate mutase (EC 5.4.2.11)
  genes: PGSC0003DMP400035847, PGSC0003DMP400043480, PGSC0003DMP400016748
  2-Phospho-D-glycerate <=> 3-Phosphoglycerate
2,3-bisphosphoglycerate-independent phosphoglycerate mutase (EC 5.4.2.12)
  genes: PGSC0003DMP400001780
  2-Phospho-D-glycerate <=> 3-Phosphoglycerate
Hexokinase (EC 2.7.1.1)
  genes: PGSC0003DMP400023328, PGSC0003DMP400004477, PGSC0003DMP400000588, PGSC0003DMP400028894
  ATP + beta-D-Glucose <=> ADP + H+ + beta-D-Glucose 6-phosphate
  ATP + MANNOSE <=> ADP + H+ + D-mannose-6-phosphate
  ATP + alpha-D-Galactose <=> ADP + H+ + D-Galactose 1-phosphate
  ATP + alpha-D-Glucose <=> ADP + H+ + alpha-D-Glucose 6-phosphate
  ATP + beta-D-Fructose <=> ADP + H+ + beta-D-Fructose 6-phosphate
Glucose-6-phosphate isomerase (EC 5.3.1.9)
  genes: PGSC0003DMP400022866
  beta-D-Glucose 6-phosphate <=> D-fructose-6-phosphate
  alpha-D-Glucose 6-phosphate <=> beta-D-Fructose 6-phosphate
Pyrophosphate-dependent fructose 6-phosphate-1-kinase (EC 2.7.1.90)
  genes: PGSC0003DMP400051034, PGSC0003DMP400017688, PGSC0003DMP400029247, PGSC0003DMP400001319
  PPi + beta-D-Fructose 6-phosphate <=> Phosphate + H+ + beta-D-Fructose 1,6-bisphosphate
Fructose-1,6-bisphosphatase, type I (EC 3.1.3.11)
  genes: PGSC0003DMP400041707, PGSC0003DMP400019067, PGSC0003DMP400033339, PGSC0003DMP400035369, PGSC0003DMP400033338, PGSC0003DMP400056079
  H2O + beta-D-Fructose 1,6-bisphosphate <=> Phosphate + beta-D-Fructose 6-phosphate
6-phosphofructokinase (EC 2.7.1.11)
  genes: PGSC0003DMP400040885, PGSC0003DMP400028316, PGSC0003DMP400034299, PGSC0003DMP400030437, PGSC0003DMP400047910, PGSC0003DMP400044143
  ATP + beta-D-Fructose 6-phosphate <=> ADP + H+ + beta-D-Fructose 1,6-bisphosphate
Sugar-terminal-phosphatase (EC 3.1.3.9/ EC 3.1.3.58)
  genes: PGSC0003DMP400003342, PGSC0003DMP400010305, PGSC0003DMP400056481
  H2O + alpha-D-Glucose 6-phosphate => Phosphate + alpha-D-Glucose

PlantSEED subsystem: Glycolysis and Gluconeogenesis.
Class: Central Carbon
MetaCyc pathways covered: gluconeogenesis I; glycolysis I (from glucose 6-phosphate); glycolysis IV (plant cytosol); glycolysis II (from fructose 6-phosphate); glycerol-3-phosphate shuttle